Organism: Populus trichocarpa
Source: PlantGSEA

Genes (1):
Potri.015G030600

Gene set: KEGG_DIHYDROPYRIMIDINE_DEHYDROGENASE_(NADP+)
dihydropyrimidine dehydrogenase (NADP+)
